XMP biosynthesis via de novo pathway in Pogona vitticeps

Class: Purine metabolism. Proteins placed by automatic annotation (unreviewed entries).

Sub-pathway: XMP from IMP
Step 1 of 1: IMP dehydrogenase (EC 1.1.1.205). Genes: IMPDH2 (A0A6J0TU03)
  IMP + NAD(+) + H2O = XMP + NADH + H(+) [RHEA:11708]
